Organism: Dietzia lutea. Proteins placed by automatic annotation (unreviewed entries).

Sub-pathway: 7,8-dihydroneopterin triphosphate from GTP
Step 1 of 1: GTP cyclohydrolase I (EC 3.5.4.16). Genes: folE (A6035_03045, A0A2S1R4S9)
  GTP + H2O = 7,8-dihydroneopterin 3'-triphosphate + formate + H(+) [RHEA:17473]

Pathway: 7,8-dihydroneopterin triphosphate biosynthesis (cofactor biosynthesis) in Dietzia lutea.
